A KEGG organism pathway
Organism: Reichenbachiella agarivorans (Prokaryotes > Bacteria > Bacteroidota > Reichenbachiella)
The steps and any description are KEGG's general ones. This genome's genes are matched to them by orthology.

[Reaction sequence 1]
1) L-Aspartate => Iminoaspartate. L-Aspartate + Oxygen <=> Iminoaspartate + Hydrogen peroxide (R00481, EC 1.4.3.16). Catalysed by L-aspartate oxidase: nadB (N6H18_07840).
2) Iminoaspartate => Quinolinate. Quinolinate + 2 H2O + Orthophosphate <=> Iminoaspartate + Glycerone phosphate (R04292, EC 2.5.1.72). Catalysed by quinolinate synthase: nadA (N6H18_07835).
3) Quinolinate => Nicotinate D-ribonucleotide. Nicotinate D-ribonucleotide + Diphosphate + CO2 <=> Quinolinate + 5-Phospho-alpha-D-ribose 1-diphosphate (R03348, EC 2.4.2.19). Catalysed by nicotinate-nucleotide pyrophosphorylase (carboxylating): nadC (N6H18_03465).
4) Nicotinate D-ribonucleotide <=> Deamino-NAD+. ATP + Nicotinate D-ribonucleotide <=> Diphosphate + Deamino-NAD+ (R03005, EC 2.7.7.18). Catalysed by nicotinate-nucleotide adenylyltransferase: nadD (N6H18_02910).
5) Deamino-NAD+ => NAD+. ATP + Deamino-NAD+ + L-Glutamine + H2O <=> AMP + Diphosphate + NAD+ + L-Glutamate (R00257, EC 6.3.5.1). Catalysed by NAD+ synthase (glutamine-hydrolysing): nadE (N6H18_13110).

[Further reactions]
* Nicotinate D-ribonucleotide => Nicotinate D-ribonucleoside. Nicotinate D-ribonucleotide + H2O <=> Nicotinate D-ribonucleoside + Orthophosphate (R03346, EC 3.1.3.5). Catalysed by 5'/3'-nucleotidase: surE (N6H18_13270).
* Nicotinate D-ribonucleoside <=> Nicotinate. Nicotinate D-ribonucleoside + Orthophosphate <=> Nicotinate + alpha-D-Ribose 1-phosphate + H+ (R02295, EC 2.4.2.1). Catalysed by purine-nucleoside phosphorylase: N6H18_00865.
* Nicotinamide D-ribonucleotide <=> NAD+. ATP + Nicotinamide D-ribonucleotide <=> Diphosphate + NAD+ (R00137, EC 2.7.7.18). Catalysed by nicotinate-nucleotide adenylyltransferase: nadD.
* NAD+ => Nicotinamide. NAD+ + Histone N6-acetyl-L-lysine + H2O <=> Nicotinamide + Histone-L-lysine + O-Acetyl-ADP-ribose + H+ (R10633, EC 2.3.1.286). Catalysed by NAD-dependent protein deacetylase/lipoamidase: N6H18_00585.
* NAD+ => Nicotinamide. NAD+ + Protein N6-acetyl-L-lysine + H2O <=> Nicotinamide + Protein lysine + O-Acetyl-ADP-ribose + H+ (R10634, EC 2.3.1.286). Catalysed by NAD-dependent protein deacetylase/lipoamidase: N6H18_00585.
* NAD+ <=> NADP+. NADPH + NAD+ + H+ <=> NADP+ + NADH + H+ (R13176, EC 7.1.1.1). Catalysed by proton-translocating NAD(P)+ transhydrogenase subunit alpha: N6H18_10105, N6H18_10110; proton-translocating NAD(P)+ transhydrogenase subunit beta: N6H18_10115.
* Nicotinamide D-ribonucleotide => Nicotinamide-beta-riboside. Nicotinamide D-ribonucleotide + H2O <=> Nicotinamide-beta-riboside + Orthophosphate (R02323, EC 3.1.3.5). Catalysed by 5'/3'-nucleotidase: surE.
* Nicotinamide-beta-riboside <=> Nicotinamide. Nicotinamide-beta-riboside + Orthophosphate <=> Nicotinamide + alpha-D-Ribose 1-phosphate (R02294, EC 2.4.2.1). Catalysed by purine-nucleoside phosphorylase: N6H18_00865.

Name of this pathway: Nicotinate and nicotinamide metabolism - Reichenbachiella agarivorans
KEGG pathway rek00760
Class: Metabolism > Metabolism of cofactors and vitamins

[Modules complete in this genome]
* NAD biosynthesis, aspartate => quinolinate => NAD (M00115)
